# Polycyclic aromatic hydrocarbon degradation - Burkholderia gladioli ATCC 10248
KEGG pathway bgo00624
Organism: Burkholderia gladioli ATCC 10248 (Prokaryotes > Bacteria > Betaproteobacteria > Burkholderia)
Genes are placed on KEGG's reference pathway by orthology. The organism may not use every step.
Class: Metabolism > Xenobiotics biodegradation and metabolism

Reactions:
* Phthalate => cis-4,5-Dihydroxycyclohexa-1(6),2-diene-1,2-dicarboxylate. Phthalate + Oxygen + NADH + H+ <=> cis-4,5-Dihydroxycyclohexa-1(6),2-diene-1,2-dicarboxylate + NAD+ (R03630, EC 1.14.12.7). Catalysed by phthalate 4,5-dioxygenase: BM43_4032.
* 3,4-Dihydroxybenzoate => 3-Carboxy-cis,cis-muconate. 3,4-Dihydroxybenzoate + Oxygen <=> 3-Carboxy-cis,cis-muconate (R01631, EC 1.13.11.3). Catalysed by protocatechuate 3,4-dioxygenase, alpha subunit: pcaG (BM43_5120); protocatechuate 3,4-dioxygenase, beta subunit: pcaH (BM43_5121).
